Aromatic Compounds Degradation, B Ketoadipate pathway in Paraburkholderia kururiensis subsp thiooxydans NBRC 107107
Subsystem of EMBL GEMs Paraburkholderia kururiensis subsp thiooxydans NBRC 107107, a genome-scale metabolic model of Paraburkholderia kururiensis subsp thiooxydans NBRC 107107. It holds 18 reactions and 16 genes.
The model file names no subsystems; reactions are grouped by the subsystem or pathway that their identifiers have in BiGG, VMH, KEGG or MetaCyc, so a group may be only a fragment of its pathway.

1. 4-Coumarate:Coa Ligase (AMP-Forming), EC 6.2.1.12
   ATP + CoA + Trans 4 Hydroxycinnamate => AMP + Diphosphate + P coumaroyl CoA C30H38N7O18P3S1  (cytosol)
   Genes: WP_042300583.1

2. Enoyl CoA hydratasealdolase
   H2O + P coumaroyl CoA C30H38N7O18P3S1 => Acetyl-CoA + 4-Hydroxybenzaldehyde  (cytosol)
   Genes: ACYQ4Q_RS23345

3. 4 hydroxybenzoate NADPHoxygen oxidoreductase  3 hydroxylating, EC 1.14.13.33
   4-Hydroxybenzoate + H+ + NADPH + O2 => H2O + NADP+ + 3,4-Dihydroxybenzoate  (cytosol)
   Genes: WP_042300223.1

4. Protocatechuate 3 4 dioxygenase, EC 1.13.11.3
   O2 + 3,4-Dihydroxybenzoate => 2 H+ + Cis,cis-Butadiene-1,2,4-tricarboxylate  (cytosol)
   Genes: WP_042301322.1 and WP_042301323.1

5. MUCCY kt, EC 5.5.1.2
   H+ + Cis,cis-Butadiene-1,2,4-tricarboxylate => 4-Carboxymuconolactone  (cytosol)
   Genes: WP_042300226.1

6. 4CMLCL kt, EC 4.1.1.44
   H+ + 4-Carboxymuconolactone => CO2 + 5-Oxo-4,5-dihydrofuran-2-acetate  (cytosol)
   Genes: pcaC

7. 3-oxoadipate enol-lactone hydrolase, EC 3.1.1.24
   H2O + 5-Oxo-4,5-dihydrofuran-2-acetate => H+ + 3-Oxoadipate  (cytosol)
   Genes: WP_042300227.1 or WP_042300325.1

8. 3-oxoadipate CoA-transferase, EC 2.8.3.6
   Succinyl-CoA + 3-Oxoadipate => 3-Oxoadipyl-CoA + Succinate  (cytosol)
   Genes: WP_042300224.1 and WP_042300225.1

9. Feruloyl coenzyme A synthetase  AMP forming, EC 6.2.1.12
   ATP + CoA + 3,4-Dihydroxy-trans-cinnamate => AMP + Diphosphate + Caffeoyl-CoA  (cytosol)
   Genes: WP_042300583.1

10. Enoyl CoA hydratasealdolase
   H2O + Caffeoyl-CoA => Acetyl-CoA + 3,4-dihydroxybenzaldehyde  (cytosol)
   Genes: ACYQ4Q_RS23345

11. VNDH 3
   H2O + NAD+ + 3,4-dihydroxybenzaldehyde => 2 H+ + NADH + 3,4-Dihydroxybenzoate  (cytosol)
   Genes: WP_042300467.1

12. Coniferyl alcohol dehydrogenase
   NAD+ + Coniferol => H+ + NADH + Coniferyl aldehyde  (cytosol)

13. Coniferyl aldehyde dehydrogenase, EC 1.2.1.68
   H2O + NAD+ + Coniferyl aldehyde => 2 H+ + NADH + Ferulate  (cytosol)
   Genes: WP_042302032.1

14. Feruloyl coenzyme A synthetase  AMP forming, EC 6.2.1.34
   ATP + CoA + Ferulate => AMP + Diphosphate + Feruloyl-CoA  (cytosol)
   Genes: WP_042300583.1

15. Enoyl coa hydratasealdolase, EC 4.1.2.41
   H2O + Feruloyl-CoA => Acetyl-CoA + Vanillin  (cytosol)
   Genes: ACYQ4Q_RS23345

16. VanillinNAD oxidoreductase, EC 1.2.1.67
   H2O + NAD+ + Vanillin => 2 H+ + NADH + Vanillate  (cytosol)
   Genes: WP_042300467.1

17. Vanillateoxygen oxidoreductase  demethylating, EC 1.14.13.82
   H+ + NADH + O2 + Vanillate => Formaldehyde + H2O + NAD+ + 3,4-Dihydroxybenzoate  (cytosol)
   Genes: WP_042300469.1 and WP_042300470.1

18. Dehydroshikimate dehydratase, EC 4.2.1.118
   3-Dehydroshikimate => H2O + 3,4-Dihydroxybenzoate  (cytosol)
   Genes: WP_042303565.1